Cellular respiration > oxidative phosphorylation > NADH dehydrogenase complex > non-core modules > carbonic anhydrase component (gamma-CA)
Prasinoderma coloniale, MapMan bin assignment (PLAZA 5.0)

Identifier: 2.4.1.4.10
Parent bin: Cellular respiration > oxidative phosphorylation > NADH dehydrogenase complex > non-core modules

Genes assigned to this bin (1):
- PRCOL_00006549
